Pathway: Styrene degradation - Aquincola tertiaricarbonis
KEGG pathway ater00643
Organism: Aquincola tertiaricarbonis (Prokaryotes > Bacteria > Betaproteobacteria > Aquincola)
The steps and any description are KEGG's general ones. This genome's genes are matched to them by orthology.
Class: Metabolism > Xenobiotics biodegradation and metabolism

Reactions
* Homogentisate => 4-Maleylacetoacetate. Homogentisate + Oxygen <=> 4-Maleylacetoacetate (R02519, EC 1.13.11.5). Catalysed by homogentisate 1,2-dioxygenase: hmgA (MW290_20420).
* 4-Maleylacetoacetate <=> 4-Fumarylacetoacetate (R03181, EC 5.2.1.2). Catalysed by maleylacetoacetate isomerase: MW290_03415, maiA (MW290_19575).
* 4-Fumarylacetoacetate => Fumarate + Acetoacetate. Acetoacetate + Fumarate <=> 4-Fumarylacetoacetate + H2O (R01364, EC 3.7.1.2). Catalysed by fumarylacetoacetase: fahA (MW290_07840), fahA (MW290_20425); fumarylacetoacetate (FAA) hydrolase: MW290_31235.
* Acrylamide => Acrylic acid. Acrylic acid + Ammonia <=> Acrylamide + H2O (R05551, EC 3.5.1.4). Catalysed by amidase: MW290_00585, MW290_06690, MW290_12575, MW290_17660, MW290_26155.
* Phenylacetaldehyde => Phenylacetic acid. Phenylacetaldehyde + NAD+ + H2O <=> Phenylacetic acid + NADH + H+ (R02536, EC 1.2.1.39). Catalysed by phenylacetaldehyde dehydrogenase: MW290_24610.
* 2-Phenylacetamide => Phenylacetic acid. 2-Phenylacetamide + H2O <=> Phenylacetic acid + Ammonia (R02540, EC 3.5.1.4). Catalysed by amidase: MW290_00585, MW290_06690, MW290_12575, MW290_17660, MW290_26155.
* Phenylacetonitrile => Phenylacetic acid. Phenylacetonitrile + 2 H2O <=> Phenylacetic acid + Ammonia (R07855, EC 3.5.5.1). Catalysed by nitrilase: MW290_07530, MW290_12770.
